Carbohydrate-active enzymes of one genome, by CAZy family (locus or protein name [GenBank protein]).
Glycoside Hydrolases (GH) in 26 proteins; GlycosylTransferases (GT) in 13 proteins; Carbohydrate Esterases (CE) in 1 proteins; Carbohydrate-Binding Modules (CBM) in 7 proteins

GH2
  HMPREF9231_1385 [AEF31748.1]
  HMPREF9231_0275 [AEF31676.1]
GH13
  HMPREF9231_0972 [AEF31021.1]
  HMPREF9231_0106 [AEF31322.1]
  HMPREF9231_1307 (Mall_2) [AEF31512.1]
  HMPREF9231_0082 (Mall_1) [AEF31630.1]
GH13+CBM25+CBM41+CBM41+CBM48+GH13
  HMPREF9231_0306 [AEF31029.1]
GH20
  HMPREF9231_0671 [AEF30779.1]
GH25
  HMPREF9231_0512 [AEF31373.1]
  HMPREF9231_0311 [AEF31386.1]
GH29
  HMPREF9231_1386 [AEF30775.1]
GH31
  HMPREF9231_1104 [AEF31395.1]
  HMPREF9231_1301 [AEF31793.1]
GH33
  HMPREF9231_0063 [AEF32073.1]
GH38
  HMPREF9231_0663 [AEF31841.1]
GH43
  HMPREF9231_0298 [AEF31813.1]
GH65
  HMPREF9231_0272 (KojP) [AEF31507.1]
GH77
  HMPREF9231_0120 (Malq_1) [AEF31452.1]
  HMPREF9231_0237 (Malq_2) [AEF32069.1]
GH111
  HMPREF9231_1387 [AEF31863.1]
GH185
  HMPREF9231_0358 [AEF31085.1]
GHnc
  HMPREF9231_1139 [AEF31252.1]
GT2
  HMPREF9231_1144 [AEF31883.1]
  HMPREF9231_0730 [AEF31343.1]
  HMPREF9231_1148 [AEF30852.1]
  HMPREF9231_1145 [AEF31598.1]
  HMPREF9231_1119 [AEF30907.1]
  HMPREF9231_1150 [AEF31182.1]
GT4
  HMPREF9231_1010 [AEF31790.1]
GT28
  HMPREF9231_1083 [AEF31720.1]
GT35
  HMPREF9231_0024 [AEF31405.1]
GT51
  HMPREF9231_1162 [AEF31287.1]
  HMPREF9231_1288 [AEF31192.1]
GT119
  HMPREF9231_1084 [AEF31891.1]
  HMPREF9231_0014 [AEF30786.1]
CE9
  HMPREF9231_0061 (NagA) [AEF31956.1]
CBM34+GH13
  HMPREF9231_0650 [AEF30994.1]
CBM48+GH13
  HMPREF9231_0586 (GlgB) [AEF31039.1]
  HMPREF9231_1311 (Pula_2) [AEF31631.1]
  HMPREF9231_0984 (GlgX) [AEF30917.1]

Together, these records describe Gardnerella vaginalis HMP9231.